Drug metabolism - other enzymes in Prevotella copri 2 (metagenomic species pangenome msp_0224)
Subsystem of Gut microbiome atlas model msp_0224, a genome-scale metabolic model of Prevotella copri 2 (metagenomic species pangenome msp_0224). It holds 13 reactions.
The model file names no subsystems; reactions are grouped by the subsystem or pathway that their identifiers have in BiGG, VMH, KEGG or MetaCyc, so a group may be only a fragment of its pathway.

1. 5'-deoxy-5-fluorocytidine aminohydrolase (rxn11749), EC 3.5.4.5
   NH3 + Doxifluridine => H2O + H+ + 5'-Deoxy-5-fluorocytidine  (cytosol)

2. 5,6-dihydro-5-fluorouracil:NADP+ 5-oxidoreductase (rxn11754), EC 1.3.1.2
   NADPH + H+ + 5-FU => NADP + 5-Fluorodihydrouracil  (cytosol)

3. 5,6-dihydro-5-fluorouracil amidohydrolase (rxn11755), EC 3.5.2.2
   H2O + 5-Fluorodihydrouracil => H+ + 2-Fluoro-3-ureidopropionic acid  (cytosol)

4. 5-fluorouridine:phosphate alpha-D-ribosyltransferase (rxn11757), EC 2.4.2.3
   Ribose 1-phosphate + 5-FU <=> Phosphate + H+ + 5-Fluorouridine  (cytosol)

5. ATP:5-fluorouridine 5'-phosphotransferase (rxn11760), EC 2.7.1.48
   ATP + 5-Fluorouridine <=> ADP + 5-Fluorouridine monophosphate  (cytosol)

6. 5-fluorouridine monophosphate:diphosphate (rxn11759), EC 2.4.2.10
   PRPP + 5-FU => PPi + 5-Fluorouridine monophosphate  (cytosol)

7. ATP:5-fluorodeoxyuridine 5'-phosphotransferase (rxn11761), EC 2.7.1.21
   ATP + Floxuridine => ADP + 5-Fluorodeoxyuridine monophosphate  (cytosol)

8. 6-thioinosine 5'-monophosphate:diphosphate (rxn11765), EC 2.4.2.8
   PRPP + Mercaptopurine <=> PPi + 6-Thioinosine 5'-monophosphate  (cytosol)

9. 6-thioinosine 5'-monophosphate:NAD+ oxidoreductase (rxn11768), EC 1.1.1.205
   H2O + NAD + 6-Thioinosine 5'-monophosphate <=> NADH + H+ + 6-Thioxanthine 5'-monophosphate  (cytosol)

10. 6-methylthiopurine 5'-monophosphate ribonucleotide:diphosphate (rxn11766), EC 2.4.2.8
   PRPP + 6-Methylmercaptopurine => PPi + 6-Methylthioinosine-5'-monophosphate  (cytosol)

11. 6-thioguanosine monophosphate:diphosphate (rxn11773), EC 2.4.2.8
   PRPP + Thioguanine <=> PPi + 6-Thioguanosine monophosphate  (cytosol)

12. 6-thioxanthine 5'-monophosphate:L-glutamine amido-ligase (rxn11772), EC 6.3.5.2
   PPi + AMP + L-Glutamate + H+ + 6-Thioguanosine monophosphate => H2O + ATP + L-Glutamine + 6-Thioxanthine 5'-monophosphate  (cytosol)

13. SN38 glucuronide glucuronosohydrolase (rxn11788), EC 3.2.1.31
   H2O + SN-38G => Glucuronate + SN-38  (cytosol)